Organism: Aspergillus rambellii. Proteins placed by automatic annotation (unreviewed entries).

Member: succinate-semialdehyde dehydrogenase (NAD(+)) (EC 1.2.1.24); succinate-semialdehyde dehydrogenase [NAD(P)(+)] (EC 1.2.1.16); succinate-semialdehyde dehydrogenase (NADP(+)) (EC 1.2.1.79). Genes: ARAM_002403 (A0A0F8URE4), ARAM_003345 (A0A0F8V3B8)
  succinate semialdehyde + NAD(+) + H2O = succinate + NADH + 2 H(+) [RHEA:13217]
  succinate semialdehyde + NADP(+) + H2O = succinate + NADPH + 2 H(+) [RHEA:13213]

Pathway: 4-aminobutanoate degradation (amino-acid degradation) in Aspergillus rambellii.
